Taurine biosynthesis in Piaya cayana

Class: Organosulfur biosynthesis. Proteins placed by automatic annotation (unreviewed entries).

Sub-pathway: hypotaurine from L-cysteine
Step 1 of 2: cysteine dioxygenase (EC 1.13.11.20). Genes: Cdo1 (PIACAY_R14087, A0A850XDS1)
  L-cysteine + O2 = 3-sulfino-L-alanine + H(+) [RHEA:20441]
